Glycine cleavage in Sellimonas intestinalis VE303-03

Genome GCF_023008365.1 (Clostridia); 5 of 5 orthologous groups present.

- GcvP1, Glycine cleavage system protein P (pyridoxal-binding), N-terminal domain (COG0403; EC 1.4.4.2): K5I26_RS04730 (WP_024733734.1, 439 aa)
- GcvP2, Glycine cleavage system protein P (pyridoxal-binding), C-terminal domain (COG1003; EC 1.4.4.2): K5I26_RS04735 (WP_024733733.1, 476 aa)
- GcvT, Glycine cleavage system protein T (aminomethyltransferase) (COG0404; EC 2.1.2.10): K5I26_RS04720 (WP_024733736.1, 362 aa)
- GcvH, Glycine cleavage system protein H (lipoate-binding) (COG0509): K5I26_RS04725 (WP_024733735.1, 126 aa)
- Lpd, Dihydrolipoyl dehydrogenase (COG1249; EC 1.8.1.4): K5I26_RS04745 (WP_024733731.1, 468 aa)
